A KEGG organism pathway
Organism: Sinorhizobium americanum (Prokaryotes > Bacteria > Alphaproteobacteria > Sinorhizobium)
The steps and any description are KEGG's general ones. This genome's genes are matched to them by orthology.

Reaction sequence 1:
1. Phosphatidylethanolamine => Phosphatidyl-N-methylethanolamine. S-Adenosyl-L-methionine + Phosphatidylethanolamine <=> S-Adenosyl-L-homocysteine + Phosphatidyl-N-methylethanolamine (R02056, EC 2.1.1.17). Catalysed by phosphatidylethanolamine/phosphatidyl-N-methylethanolamine N-methyltransferase: SAMCFNEI73_Ch0328.
2. Phosphatidyl-N-methylethanolamine => Phosphatidyl-N-dimethylethanolamine. S-Adenosyl-L-methionine + Phosphatidyl-N-methylethanolamine <=> S-Adenosyl-L-homocysteine + Phosphatidyl-N-dimethylethanolamine (R03424, EC 2.1.1.71). Catalysed by phosphatidylethanolamine/phosphatidyl-N-methylethanolamine N-methyltransferase: SAMCFNEI73_Ch0328.
3. Phosphatidyl-N-dimethylethanolamine => Phosphatidylcholine. S-Adenosyl-L-methionine + Phosphatidyl-N-dimethylethanolamine <=> S-Adenosyl-L-homocysteine + Phosphatidylcholine (R01320, EC 2.1.1.71). Catalysed by phosphatidylethanolamine/phosphatidyl-N-methylethanolamine N-methyltransferase: SAMCFNEI73_Ch0328.

Reaction sequence 2:
1. Phosphatidate => CDP-diacylglycerol. CTP + Phosphatidate <=> Diphosphate + CDP-diacylglycerol (R01799, EC 2.7.7.41). Catalysed by phosphatidate cytidylyltransferase: SAMCFNEI73_Ch0493, cdsA (SAMCFNEI73_Ch1631).
2. CDP-diacylglycerol => Phosphatidylserine. CDP-diacylglycerol + L-Serine <=> CMP + Phosphatidylserine (R01800, EC 2.7.8.8). Catalysed by CDP-diacylglycerol---serine O-phosphatidyltransferase: pssA (SAMCFNEI73_Ch1187).
3. Phosphatidylserine => Phosphatidylethanolamine. Phosphatidylserine <=> Phosphatidylethanolamine + CO2 (R02055, EC 4.1.1.65). Catalysed by phosphatidylserine decarboxylase: psd (SAMCFNEI73_Ch1186).

Further reactions:
1,2-Diacyl-sn-glycerol => Phosphatidate. ATP + 1,2-Diacyl-sn-glycerol <=> ADP + Phosphatidate (R02240, EC 2.7.1.107). Catalysed by diacylglycerol kinase (ATP): dgkA (SAMCFNEI73_Ch2110).
sn-Glycero-3-phosphocholine => sn-Glycerol 3-phosphate + Choline. sn-Glycero-3-phosphocholine + H2O <=> Choline + sn-Glycerol 3-phosphate (R01030, EC 3.1.4.46). Catalysed by glycerophosphoryl diester phosphodiesterase: SAMCFNEI73_Ch1142, SAMCFNEI73_Ch2185, SAMCFNEI73_pC1745.
sn-Glycerol 3-phosphate <=> Glycerone phosphate. sn-Glycerol 3-phosphate + NAD+ <=> Glycerone phosphate + NADH + H+ (R00842, EC 1.1.1.94). Catalysed by glycerol-3-phosphate dehydrogenase (NAD(P)+): gpsA (SAMCFNEI73_Ch3512).
1-Acyl-sn-glycerol 3-phosphate => Phosphatidate. Phosphatidate + CoA <=> 1-Acyl-sn-glycerol 3-phosphate + Acyl-CoA (R02241, EC 2.3.1.51). Catalysed by 1-acyl-sn-glycerol-3-phosphate acyltransferase: plsC (SAMCFNEI73_Ch3028).
sn-Glycerol 3-phosphate <=> Glycerone phosphate. sn-Glycerol 3-phosphate + NADP+ <=> Glycerone phosphate + NADPH + H+ (R00844, EC 1.1.1.94). Catalysed by glycerol-3-phosphate dehydrogenase (NAD(P)+): gpsA.
sn-Glycerol 3-phosphate <=> Glycerone phosphate. sn-Glycerol 3-phosphate + FAD <=> Glycerone phosphate + FADH2 (R00848, EC 1.1.5.3). Catalysed by glycerol-3-phosphate dehydrogenase: glpD (SAMCFNEI73_Ch3460), glpD (SAMCFNEI73_pC0291).
sn-Glycerol 3-phosphate => 1-Acyl-sn-glycerol 3-phosphate. Acyl phosphate + sn-Glycerol 3-phosphate <=> 1-Acyl-sn-glycerol 3-phosphate + Orthophosphate (R12241, EC 2.3.1.275). Catalysed by acyl phosphate:glycerol-3-phosphate acyltransferase: plsY (SAMCFNEI73_Ch1421).
sn-Glycero-3-phosphoethanolamine => Ethanolamine + sn-Glycerol 3-phosphate. sn-Glycero-3-phosphoethanolamine + H2O <=> Ethanolamine + sn-Glycerol 3-phosphate (R01470, EC 3.1.4.46). Catalysed by glycerophosphoryl diester phosphodiesterase: SAMCFNEI73_Ch1142, SAMCFNEI73_Ch2185, SAMCFNEI73_pC1745.
CDP-diacylglycerol => Phosphatidylglycerophosphate. CDP-diacylglycerol + sn-Glycerol 3-phosphate <=> CMP + Phosphatidylglycerophosphate (R01801, EC 2.7.8.5). Catalysed by CDP-diacylglycerol---glycerol-3-phosphate 3-phosphatidyltransferase: pgsA (SAMCFNEI73_Ch1231).
Phosphatidylglycerol => Cardiolipin. 2 Phosphatidylglycerol <=> Cardiolipin + Glycerol (R07390, EC 2.7.8.-). Catalysed by cardiolipin synthase A/B: cls (SAMCFNEI73_Ch1653).
CDP-diacylglycerol => Phosphatidylcholine. CDP-diacylglycerol + Choline <=> CMP + Phosphatidylcholine (R05794, EC 2.7.8.24). Catalysed by phosphatidylcholine synthase: pcs (SAMCFNEI73_Ch1722).

Other genes on the map:
pldB (SAMCFNEI73_Ch3247): lysophospholipase L2 [K01048; EC 3.1.1.5]
SAMCFNEI73_Ch1364: phospholipase

The pathway described above: Glycerophospholipid metabolism - Sinorhizobium americanum
KEGG pathway same00564
Class: Metabolism > Lipid metabolism

Modules complete in this genome:
Phosphatidylcholine (PC) biosynthesis, PE => PC (M00091)
Phosphatidylethanolamine (PE) biosynthesis, PA => PS => PE (M00093)
